# Aminobenzoate degradation - Klebsiella michiganensis E718
KEGG pathway koe00627
Organism: Klebsiella michiganensis E718 (Prokaryotes > Bacteria > Enterobacteria > Klebsiella)
Genes are placed on KEGG's reference pathway by orthology. The organism may not use every step.
Class: Metabolism > Xenobiotics biodegradation and metabolism

Reactions
* Benzoyl phosphate => Benzoate. Benzoyl phosphate + H2O <=> Benzoate + Orthophosphate (R01421, EC 3.6.1.7). Catalysed by acylphosphatase: A225_2102.
* 4-Hydroxybenzaldehyde => 4-Hydroxybenzoate. 4-Hydroxybenzaldehyde + NAD+ + H2O <=> 4-Hydroxybenzoate + NADH + H+ (R01293, EC 1.2.1.28). Catalysed by benzaldehyde dehydrogenase (NAD): A225_2826.
* Benzaldehyde => Benzoate. Benzaldehyde + NAD+ + H2O <=> Benzoate + NADH + H+ (R01419, EC 1.2.1.28). Catalysed by benzaldehyde dehydrogenase (NAD): A225_2826.
* Phenol => 4-Hydroxybenzoate. 4-Hydroxybenzoate <=> Phenol + CO2 (R01238, EC 4.1.1.61). Catalysed by vanillate/4-hydroxybenzoate decarboxylase subunit C: A225_4650; flavin prenyltransferase: A225_4211, A225_4651, A225_4909; vanillate/4-hydroxybenzoate decarboxylase subunit D: A225_4649.
* Crotonoyl-CoA => (S)-3-Hydroxybutanoyl-CoA. (S)-3-Hydroxybutanoyl-CoA <=> Crotonoyl-CoA + H2O (R03026, EC 4.2.1.17). Catalysed by enoyl-CoA hydratase: A225_2759.
* Benzonitrile => Benzamide. Benzonitrile + H2O <=> Benzamide (R05596, EC 4.2.1.84). Catalysed by nitrile hydratase subunit alpha: A225_2967; nitrile hydratase subunit beta: A225_2966.
* Benzamide => Benzoate. Benzamide + H2O <=> Benzoate + Ammonia (R05590, EC 3.5.1.4). Catalysed by amidase: A225_0673, A225_1563, A225_2968.
* Gallate => 1,2,3-Trihydroxybenzene. Gallate <=> 1,2,3-Trihydroxybenzene + CO2 (R03247, EC 4.1.1.59). Catalysed by gallate decarboxylase subunit C: A225_4908.

Compounds on the reference map, across all species
Catechol; Anthranilate; Phenol; 4-Hydroxybenzoate; Benzoate; 2,3-Dihydroxybenzoate; 3,4-Dihydroxybenzoate; Benzaldehyde; Aniline; p-Benzoquinone; Benzoyl-CoA; Hydroquinone; 4-Aminobenzoate; 3-Hydroxyanthranilate; 4-Hydroxybenzaldehyde; 4-Hydroxy-3-methoxy-benzaldehyde; 4-Nitrophenol; Crotonoyl-CoA; 1,2,3-Trihydroxybenzene; (S)-3-Hydroxybutanoyl-CoA; Gallate; o-Methoxyphenol; (R)-Mandelate; (S)-Mandelate; 2-Aminophenol; alpha-Oxo-benzeneacetic acid; Phloroglucinol; 2-Maleylacetate; 4-Nitrocatechol; Anthraniloyl-CoA; 4-Hydroxyaniline; Hydroxylaminobenzene; Phenolic phosphate; Benzene-1,2,4-triol; 4-Hydroxybenzoyl-CoA; (S)-4-Hydroxymandelate; 4-Nitrophenyl phosphate; 4-Hydroxyphenylglyoxylate; 2-Pyrone-4,6-dicarboxylate; 2-Aminomuconate semialdehyde; (1E)-4-Oxobut-1-ene-1,2,4-tricarboxylate; 4-Carboxy-2-hydroxymuconate semialdehyde; 2-Amino-5-oxocyclohex-1-enecarbonyl-CoA; 3-O-Methylgallate; Benzoyl phosphate; Vanillyl alcohol; 4-Aminobenzenesulfonate; Terephthalate; Parathion; Aminoparathion; Paraoxon; Diethylthiophosphoric acid; Diethylphosphoric acid; Vanillate; 4-Carboxy-4'-sulfoazobenzene; 4-Sulfocatechol; 3-Sulfomuconate; 4-Sulfolactone; Dihydrophloroglucinol; Nitrobenzene; Nitrosobenzene; 2-Hydroxy-1,4-benzoquinone; (R)-Mandelamide; 1,4-Cyclohexanedione; Benzonitrile; Benzamide; Syringic acid; 3-Nitrophenol; 3-Hydroxyaminophenol; Aminohydroquinone; Phenylboronic acid; o-Nitrobenzoate; o-Hydroxylaminobenzoate; Cyclopropanecarboxylate; Cyclopropanecarboxyl-CoA; 3-Hydroxy-5-oxohexanoate; 3-Hydroxy-5-oxohexanoyl-CoA; Thiobenzamide; Thiobenzamide S-oxide; Thiobenzamide S,S-dioxide; 5-Carboxyvanillic acid; 4-Carboxy-2-hydroxy-6-methoxy-6-oxohexa-2,4-dienoate; 5,5'-Dehydrodivanillate; 2,2',3-Trihydroxy-3'-methoxy-5,5'-dicarboxybiphenyl; 4-[2-(5-Carboxy-2-hydroxy-3-methoxyphenyl)-2-oxoethylidene]-2-hydroxy-2-pentenedioate; 4-Aminocatechol

Related pathways
* Chlorocyclohexane and chlorobenzene degradation; Benzoate degradation; Tryptophan metabolism
